A KEGG organism pathway
Organism: Thermus brevis PS18
The steps and any description are KEGG's general ones. This genome's genes are matched to them by orthology.
Only part of this genome's gene assignments is listed here.

[Reactions]
* Acetyl-[acyl-carrier protein] + Malonyl-[acyl-carrier protein] => Acetoacetyl-[acp]. Acetyl-[acyl-carrier protein] + Malonyl-[acyl-carrier protein] <=> Acetoacetyl-[acp] + CO2 + Acyl-carrier protein (R04355, EC 2.3.1.179). Catalysed by 3-oxoacyl-[acyl-carrier-protein] synthase II: fabF (KQ693_05535).
* Butyryl-[acp] + Malonyl-[acyl-carrier protein] => 3-Oxohexanoyl-[acp]. Butyryl-[acp] + Malonyl-[acyl-carrier protein] <=> 3-Oxohexanoyl-[acp] + CO2 + Acyl-carrier protein (R04952, EC 2.3.1.179). Catalysed by 3-oxoacyl-[acyl-carrier-protein] synthase II: fabF.
* Hexanoyl-[acp] + Malonyl-[acyl-carrier protein] => 3-Oxooctanoyl-[acp]. Hexanoyl-[acp] + Malonyl-[acyl-carrier protein] <=> 3-Oxooctanoyl-[acp] + CO2 + Acyl-carrier protein (R04957, EC 2.3.1.179). Catalysed by 3-oxoacyl-[acyl-carrier-protein] synthase II: fabF.
* Octanoyl-[acp] + Malonyl-[acyl-carrier protein] => 3-Oxodecanoyl-[acp]. Octanoyl-[acp] + Malonyl-[acyl-carrier protein] <=> 3-Oxodecanoyl-[acp] + CO2 + Acyl-carrier protein (R04960, EC 2.3.1.179). Catalysed by 3-oxoacyl-[acyl-carrier-protein] synthase II: fabF.
* Decanoyl-[acp] + Malonyl-[acyl-carrier protein] => 3-Oxododecanoyl-[acp]. Decanoyl-[acp] + Malonyl-[acyl-carrier protein] <=> 3-Oxododecanoyl-[acp] + CO2 + Acyl-carrier protein (R04963, EC 2.3.1.179). Catalysed by 3-oxoacyl-[acyl-carrier-protein] synthase II: fabF.
* Dodecanoyl-[acyl-carrier protein] + Malonyl-[acyl-carrier protein] => 3-Oxotetradecanoyl-[acp]. Dodecanoyl-[acyl-carrier protein] + Malonyl-[acyl-carrier protein] <=> 3-Oxotetradecanoyl-[acp] + CO2 + Acyl-carrier protein (R04726, EC 2.3.1.179). Catalysed by 3-oxoacyl-[acyl-carrier-protein] synthase II: fabF.
* Tetradecanoyl-[acp] + Malonyl-[acyl-carrier protein] => 3-Oxohexadecanoyl-[acp]. Tetradecanoyl-[acp] + Malonyl-[acyl-carrier protein] <=> 3-Oxohexadecanoyl-[acp] + CO2 + Acyl-carrier protein (R04968, EC 2.3.1.179). Catalysed by 3-oxoacyl-[acyl-carrier-protein] synthase II: fabF.
* Acetyl-CoA <=> Malonyl-CoA. ATP + Acetyl-CoA + HCO3- <=> ADP + Orthophosphate + Malonyl-CoA (R00742, EC 6.4.1.2). Catalysed by acetyl-CoA carboxylase, biotin carboxylase subunit: accC (KQ693_07880); acetyl-CoA carboxylase carboxyl transferase subunit beta: accD (KQ693_04090).
* Acyl-[acyl-carrier protein] + Malonyl-[acyl-carrier protein] => 3-Oxoacyl-[acyl-carrier protein]. Acyl-[acyl-carrier protein] + Malonyl-[acyl-carrier protein] <=> 3-Oxoacyl-[acyl-carrier protein] + CO2 + Acyl-carrier protein (R02768, EC 2.3.1.179). Catalysed by 3-oxoacyl-[acyl-carrier-protein] synthase II: fabF.
* Hexadecanoyl-[acp] + Malonyl-[acyl-carrier protein] => 3-Oxostearoyl-[acp]. Hexadecanoyl-[acp] + Malonyl-[acyl-carrier protein] <=> 3-Oxostearoyl-[acp] + Acyl-carrier protein + CO2 (R07762, EC 2.3.1.179). Catalysed by 3-oxoacyl-[acyl-carrier-protein] synthase II: fabF.

The pathway described above: Fatty acid biosynthesis - Thermus brevis PS18
KEGG pathway tbf00061
Class: Metabolism > Lipid metabolism
